Organism: Paenibacillus algorifonticola. Proteins placed by automatic annotation (unreviewed entries).

Sub-pathway: L-lactaldehyde and glycerone phosphate from L-fucose
Step 1 of 3: L-fucose isomerase (EC 5.3.1.25). Genes: fucI (SAMN04487969_11442, A0A1I2G109)
  L-fucose = L-fuculose [RHEA:17233]

Pathway: L-fucose degradation (carbohydrate degradation) in Paenibacillus algorifonticola.
